Organism: Kluyveromyces dobzhanskii CBS 2104. Proteins placed by automatic annotation (unreviewed entries).

Sub-pathway: glutathione from L-cysteine and L-glutamate
Step 1 of 2: glutamate--cysteine ligase (EC 6.3.2.2). Genes: KLDO_g4274 (A0A0A8LAU7)
  L-cysteine + L-glutamate + ATP = gamma-L-glutamyl-L-cysteine + ADP + phosphate + H(+) [RHEA:13285]
Step 2 of 2: glutathione synthase (EC 6.3.2.3). Genes: KLDO_g3907 (A0A0A8LBY1)
  gamma-L-glutamyl-L-cysteine + glycine + ATP = glutathione + ADP + phosphate + H(+) [RHEA:13557]

Pathway: glutathione biosynthesis (sulfur metabolism) in Kluyveromyces dobzhanskii CBS 2104.
